A KEGG organism pathway
Organism: Priestia megaterium QM B1551 (Prokaryotes > Bacteria > Bacilli > Priestia)
Genes are placed on KEGG's reference pathway by orthology. The organism may not use every step.

[Interactions and regulation (reference wiring, genes placed by orthology)]
- BMQ_2001 [MMAB] activates Cob(II)alamin by binding.
- Cobamide coenzyme activates mutB/mutA.
- Cobamide coenzyme binds BMQ_4434 [MMAA].
- BMQ_4434 [MMAA] binds mutB/mutA.

[Genes]
- BMQ_2001: ATP:cob(I)alamin adenosyltransferase [K00798; EC 2.5.1.17]
- BMQ_4434: LAO/AO transport system ATPase [K07588; EC 3.6.5.-]
- mutB (BMQ_4435): methylmalonyl-CoA mutase, alpha subunit [K01847; EC 5.4.99.2]
- mutA (BMQ_4436): methylmalonyl-CoA mutase, beta subunit [K01847; EC 5.4.99.2]
- metH (BMQ_1293): methionine synthase, vitamin-B12 dependent [K00548; EC 2.1.1.13]

The pathway described above: Cobalamin transport and metabolism - Priestia megaterium QM B1551
KEGG pathway bmq04980
Class: Organismal Systems > Digestive system
